Tetrahydrofolate interconversion in Micromonospora arida

Class: One-carbon metabolism. Proteins placed by automatic annotation (unreviewed entries).

Member: glycine hydroxymethyltransferase (EC 2.1.2.1). Genes: glyA (DLJ58_21965, A0A3N9X2G9), glyA (DLJ58_16970, A0A3N9X6U5)
  (6R)-5,10-methylene-5,6,7,8-tetrahydrofolate + glycine + H2O = (6S)-5,6,7,8-tetrahydrofolate + L-serine [RHEA:15481]
Member: methylenetetrahydrofolate reductase (NADH) (EC 1.5.1.54); methylenetetrahydrofolate reductase [NAD(P)H] (EC 1.5.1.20). Genes: metF (DLJ58_04205, A0A3N9XK88)
  (6S)-5-methyl-5,6,7,8-tetrahydrofolate + NAD(+) = (6R)-5,10-methylene-5,6,7,8-tetrahydrofolate + NADH + H(+) [RHEA:19821]
Member: methylenetetrahydrofolate dehydrogenase (NADP(+)) (EC 1.5.1.5); methenyltetrahydrofolate cyclohydrolase (EC 3.5.4.9). Genes: folD (DLJ58_07030, A0A3N9XFL8), folD (DLJ58_04710, A0A3N9XII0)
  (6R)-5,10-methylene-5,6,7,8-tetrahydrofolate + NADP(+) = (6R)-5,10-methenyltetrahydrofolate + NADPH [RHEA:22812]
  (6R)-5,10-methenyltetrahydrofolate + H2O = (6R)-10-formyltetrahydrofolate + H(+) [RHEA:23700]
